Aromatic amino acid biosynthesis in Ewingella americana B6-1

Genome GCF_014233485.1 (Gammaproteobacteria); 17 of 23 orthologous groups present.

- AroG1, 3-deoxy-D-arabino-heptulosonate 7-phosphate (DAHP) synthase (COG0722; EC 2.5.1.54): GXP68_RS08400 (WP_185689838.1, 348 aa), GXP68_RS14790 (WP_185688282.1, 350 aa), GXP68_RS16535 (WP_034787741.1, 358 aa)
- AroB, 3-dehydroquinate synthetase (COG0337; EC 4.2.3.4): GXP68_RS01085 (WP_034793819.1, 360 aa)
- AroQ, 3-dehydroquinate dehydratase (COG0757; EC 4.2.1.10): GXP68_RS18800 (WP_034786649.1, 150 aa)
- AroE, Shikimate 5-dehydrogenase (COG0169; EC 1.1.1.25): GXP68_RS02340 (WP_185689194.1, 272 aa)
- AroK, Shikimate kinase (COG0703; EC 2.7.1.71): GXP68_RS01080 (WP_034793822.1, 173 aa), GXP68_RS04280 (WP_034792489.1, 174 aa)
- AroA, 5-enolpyruvylshikimate-3-phosphate synthase (COG0128; EC 2.5.1.19): GXP68_RS13720 (WP_185688146.1, 427 aa)
- AroC, Chorismate synthase (COG0082; EC 4.2.3.5): GXP68_RS06440 (WP_185689631.1, 361 aa)
- PheA, Chorismate mutase (COG1605; EC 5.4.99.5): GXP68_RS16525 (WP_034787745.1, 385 aa), GXP68_RS16530 (WP_034787743.1, 373 aa)
- PheA2, Prephenate dehydratase (COG0077; EC 4.2.1.51): GXP68_RS16525 (WP_034787745.1, 385 aa)
- TyrA, Prephenate dehydrogenase (COG0287; EC 1.3.1.12): GXP68_RS16530 (WP_034787743.1, 373 aa)
- TrpE, Anthranilate/para-aminobenzoate synthases component I (COG0147): GXP68_RS07995 (WP_185689801.1, 458 aa), GXP68_RS08895 (WP_185689874.1, 520 aa)
- PabA, Anthranilate/para-aminobenzoate synthase component II (glutamine amidotransferase) (COG0512): GXP68_RS01205 (WP_185689088.1, 191 aa)
- TrpD, Anthranilate phosphoribosyltransferase glycosyltransferase domain (COG0547; EC 2.4.2.18): GXP68_RS14340 (WP_185688223.1, 320 aa)
- TrpF, Phosphoribosylanthranilate isomerase (COG0135; EC 5.3.1.24): GXP68_RS08885 (WP_185689873.1, 454 aa)
- TrpC, Indole-3-glycerol phosphate synthase (COG0134; EC 4.1.1.48): GXP68_RS08885 (WP_185689873.1, 454 aa), GXP68_RS15900 (WP_185688402.1, 261 aa)
- TrpA, Tryptophan synthase alpha chain (COG0159; EC 4.2.1.20): GXP68_RS08875 (WP_185689872.1, 268 aa)
- TrpB, Tryptophan synthase beta chain (COG0133; EC 4.2.1.20): GXP68_RS08880 (WP_034790992.1, 396 aa)
Not found in this genome: AroGA (COG2876), AroG2 (COG3200), AroD (COG0710), AroK2 (COG1685), AroH (COG4401), TrpB2 (COG1350)
